KBase model GCF_000011185.1: Pyruvate metabolism
Organism: Thermoplasma volcanium GSS1
4 reactions and 4 genes.
The model file names no subsystems; reactions are grouped by the subsystem or pathway that their identifiers have in BiGG, VMH, KEGG or MetaCyc, so a group may be only a fragment of its pathway.

1. (S)-lactaldehyde:NAD+ oxidoreductase (rxn01053_c0), EC 1.2.1.-, 1.2.1.21, 1.2.1.22
   H2O + NAD + L-Lactaldehyde <-> NADH + 2 H+ + L-Lactate  (cytosol)
   Genes: amaB
   KEGG R01446

2. Acetyl phosphate phosphohydrolase (rxn00227_c0), EC 3.6.1.7
   H2O + Acetylphosphate -> Phosphate + Acetate + H+  (cytosol)
   Genes: TVG_RS00100
   KEGG R00317

3. (S)-Malate:NADP+ oxidoreductase(oxaloacetate-decarboxylating) (rxn00161_c0), EC 1.1.1.40
   NADP + L-Malate -> NADPH + CO2 + Pyruvate  (cytosol)
   Genes: TVG_RS04145
   KEGG R00216

4. ATP:pyruvate,phosphate phosphotransferase (rxn00151_c0), EC 2.7.9.1
   ATP + Phosphate + Pyruvate <-> PPi + AMP + Phosphoenolpyruvate + 2 H+  (cytosol)
   Genes: ppdK
   KEGG R00206

Genes: amaB, ppdK, TVG_RS00100, TVG_RS04145